Organism: Rhizobium rhizogenes K84. Proteins placed by automatic annotation (unreviewed entries).

Sub-pathway: cob(II)yrinate a,c-diamide from precorrin-2 (aerobic route)
Step 9 of 10: hydrogenobyrinic acid a,c-diamide synthase (glutamine-hydrolyzing) (EC 6.3.5.9). Genes: cobB (Arad_2785, B9JGC0)
  hydrogenobyrinate + 2 L-glutamine + 2 ATP + 2 H2O = hydrogenobyrinate a,c-diamide + 2 L-glutamate + 2 ADP + 2 phosphate + 2 H(+) [RHEA:12544]

Sub-pathway: adenosylcobalamin from cob(II)yrinate a,c-diamide
Step 2 of 7: corrinoid adenosyltransferase (EC 2.5.1.17). Genes: Arad_4189 (B9JBQ0)
  2 cob(II)yrinate a,c diamide + reduced [electron-transfer flavoprotein] + 2 ATP = 2 adenosylcob(III)yrinate a,c-diamide + 2 triphosphate + oxidized [electron-transfer flavoprotein] + 3 H(+) [RHEA:11528]
  2 cob(II)alamin + reduced [electron-transfer flavoprotein] + 2 ATP = 2 adenosylcob(III)alamin + 2 triphosphate + oxidized [electron-transfer flavoprotein] + 3 H(+) [RHEA:28671]
Step 2 of 7: corrinoid adenosyltransferase (EC 2.5.1.17). Genes: cobO (Arad_2795, B9JGC7)
  2 cob(II)alamin + reduced [electron-transfer flavoprotein] + 2 ATP = 2 adenosylcob(III)alamin + 2 triphosphate + oxidized [electron-transfer flavoprotein] + 3 H(+) [RHEA:28671]
  2 cob(II)yrinate a,c diamide + reduced [electron-transfer flavoprotein] + 2 ATP = 2 adenosylcob(III)yrinate a,c-diamide + 2 triphosphate + oxidized [electron-transfer flavoprotein] + 3 H(+) [RHEA:11528]
Step 5 of 7: adenosylcobinamide-phosphate guanylyltransferase (EC 2.7.7.62); adenosylcobinamide kinase (EC 2.7.1.156). Genes: cobP (Arad_2800, B9JGD1)
  adenosylcob(III)inamide phosphate + GTP + H(+) = adenosylcob(III)inamide-GDP + diphosphate [RHEA:22712]
  adenosylcob(III)inamide + GTP = adenosylcob(III)inamide phosphate + GDP + H(+) [RHEA:15765]
  adenosylcob(III)inamide + ATP = adenosylcob(III)inamide phosphate + ADP + H(+) [RHEA:15769]

Not placed at a step:
Member: threonine-phosphate decarboxylase (EC 4.1.1.81). Genes: cobC (Arad_2784, B9JGB9)
  O-phospho-L-threonine + H(+) = (R)-1-aminopropan-2-yl phosphate + CO2 [RHEA:11492]
Other members. Genes: cobD (Arad_2783, B9JGB8), cobM (Arad_9589, B9JL07), cobL (Arad_9591, B9JL08), cobK (Arad_9592, B9JL09), cobJ (Arad_9593, B9JL10), cobI (Arad_9594, B9JL11), cobH (Arad_9595, B9JL12)

Pathway: adenosylcobalamin biosynthesis (cofactor biosynthesis) in Rhizobium rhizogenes K84.
